A KEGG organism pathway
Organism: Borreliella japonica (Prokaryotes > Bacteria > Spirochaetota > Borreliella)
Projected from a reference pathway through KEGG orthologs, so not all of it need apply to this organism.

Reactions
* 3-Phospho-D-glycerate => 3-Phospho-D-glyceroyl phosphate. ATP + 3-Phospho-D-glycerate <=> ADP + 3-Phospho-D-glyceroyl phosphate (R01512, EC 2.7.2.3). Catalysed by phosphoglycerate kinase: QIA21_00885.
* 3-Phospho-D-glyceroyl phosphate => D-Glyceraldehyde 3-phosphate. D-Glyceraldehyde 3-phosphate + Orthophosphate + NAD+ <=> 3-Phospho-D-glyceroyl phosphate + NADH + H+ (R01061, EC 1.2.1.12). Catalysed by glyceraldehyde 3-phosphate dehydrogenase (phosphorylating): gap (QIA21_00890).
* D-Glyceraldehyde 3-phosphate <=> Glycerone phosphate (R01015, EC 5.3.1.1). Catalysed by triosephosphate isomerase (TIM): tpiA (QIA21_00880).
* D-Glyceraldehyde 3-phosphate + Glycerone phosphate => D-Fructose 1,6-bisphosphate. D-Fructose 1,6-bisphosphate <=> Glycerone phosphate + D-Glyceraldehyde 3-phosphate (R01068, EC 4.1.2.13). Catalysed by fructose-bisphosphate aldolase, class II: fbaA (QIA21_02810).
* D-Erythrose 4-phosphate + Glycerone phosphate => Sedoheptulose 1,7-bisphosphate. Sedoheptulose 1,7-bisphosphate <=> Glycerone phosphate + D-Erythrose 4-phosphate (R01829, EC 4.1.2.13). Catalysed by fructose-bisphosphate aldolase, class II: fbaA.
* D-Ribose 5-phosphate <=> D-Ribulose 5-phosphate (R01056, EC 5.3.1.6). Catalysed by ribose 5-phosphate isomerase A: rpiA (QIA21_03915).

The pathway described above: Carbon fixation in photosynthetic organisms - Borreliella japonica
KEGG pathway bjo00710
Class: Metabolism > Energy metabolism
